One subsystem of Path2Models BMID000000141152, a genome-scale metabolic model of Shewanella sp. (strain ANA-3): 1 reaction and 2 genes.
The model assigns no subsystems; reactions are grouped by the KEGG pathway of their KEGG reaction, so a group may be only a fragment of its pathway. Arrows are two-way because the pipeline did not curate directions.

1. chorismate hydroxymutase, EC 5.4.4.2, 5.4.99.6
   chorismate(2-) ⇌ isochorismate(2-)  (intracellular)
   Genes: Shewana3_4071 or MetaCyc_GJ9K_4198_MONOMER
   KEGG R01717

Genes: Shewana3_4071, MetaCyc_GJ9K_4198_MONOMER

Subsystem: Biosynthesis of siderophore group nonribosomal peptides